Lysine biosynthesis I

Organism: Ipomoea triloba
Source: Plant Reactome R-ITR-1119273; GO: obsolete L-lysine biosynthetic process via diaminopimelate and N-succinyl-2-amino-6-ketopimelate (GO:0033359)

Inferred computationally, by protein orthology, from the curated rice pathway; names of forms and residue numbers follow that pathway's proteins.

Part of: Amino acid biosynthesis

Steps, following the curated links (steps without a link are placed after those that make their inputs):

Step 1: aspartate kinase
Equation: L-Asp + ATP → L-aspartyl-4-phosphate + ADP
Compartment: cytosol
Catalysed by: aspartate kinase, aspartate kinase activity (EC 2.7.2.4)
Where:
  L-Asp = L-aspartate(1-)
  L-aspartyl-4-phosphate = 4-phospho-L-aspartic acid
  aspartate kinase = any of Homologues of aspartokinase (LOC_OS03G63330.1), Homologues of bifunctional aspartokinase/homoserine dehydrogenase (LOC_OS08G25390.1)
  Homologues of aspartokinase (LOC_OS03G63330.1) = any of itb05g00220, LOC116021681
  Homologues of bifunctional aspartokinase/homoserine dehydrogenase (LOC_OS08G25390.1) = any of LOC116032501, LOC116016430
Leads to: step 2
Leads on, in another pathway, to: aspartate-semialdehyde dehydrogenase plastidic (in Lysine biosynthesis VI)

Step 2: aspartate-semialdehyde dehydrogenase
Equation: L-aspartyl-4-phosphate + NADPH + H+ → L-aspartate-semialdehyde + NADP+ + Pi
Compartment: cytosol
Catalysed by: aspartate-semialdehyde dehydrogenase, aspartate-semialdehyde dehydrogenase (NADP+) activity (EC 1.2.1.11)
Where:
  L-aspartate-semialdehyde = L-aspartic 4-semialdehyde
  aspartate-semialdehyde dehydrogenase = any of LOC116013866, Homologues of semialdehyde dehydrogenase (LOC_OS03G55280.1)
  Homologues of semialdehyde dehydrogenase (LOC_OS03G55280.1) = any of LOC116025926, LOC115998041
Leads to: step 3
Leads on, in another pathway, to: homoserine dehydrogenase (in Homoserine biosynthesis)

Step 3: dihydrodipicolinate synthase
Equation: L-aspartate-semialdehyde + PYR → L-2,3-dihydrodipicolinate + 2 H2O
Compartment: cytosol
Catalysed by: LOC116026161, 4-hydroxy-tetrahydrodipicolinate synthase activity (EC 4.3.3.7)
Where:
  PYR = pyruvate
  L-2,3-dihydrodipicolinate = (S)-2,3-dihydrodipicolinic acid
Leads to: step 4
Leads on, in another pathway, to: dihydrodipicolinate reductase plastidic (in Lysine biosynthesis VI)

Step 4: dihydrodipicolinate reductase
Equation: L-2,3-dihydrodipicolinate + NAD(P)H + H+ → tetrahydrodipicolinate + NAD(P)+
Compartment: cytosol
Catalysed by: dihydrodipicolinate reductase, 4-hydroxy-tetrahydrodipicolinate reductase activity (EC 1.17.1.8)
Where:
  NAD(P)H = any of NADH, NADPH
  tetrahydrodipicolinate = (S)-2,3,4,5-tetrahydrodipicolinate(2-)
  NAD(P)+ = any of NAD+, NADP+
  dihydrodipicolinate reductase = any of LOC116014435, LOC116013866, Homologues of dihydrodipicolinate reductase (LOC_OS02G24020.1), LOC116026667, Homologues of glyceraldehyde-3-phosphate dehydrogenase (LOC_OS04G40950.1), LOC116019123, Homologues of glyceraldehyde-3-phosphate dehydrogenase (LOC_OS08G03290.1)
  Homologues of dihydrodipicolinate reductase (LOC_OS02G24020.1) = any of LOC116022794, LOC116021746
  Homologues of glyceraldehyde-3-phosphate dehydrogenase (LOC_OS04G40950.1) = any of LOC116027325, LOC116022888, LOC116025153
  Homologues of glyceraldehyde-3-phosphate dehydrogenase (LOC_OS08G03290.1) = any of LOC116027325, LOC116022888, LOC116025153
Leads on, in another pathway, to: diaminopimelate aminotransferase plastidic (in Lysine biosynthesis VI)

Step 5: diaminopimelate decarboxylase
Equation: meso-diaminopimelate → CO2 + L-Lys
Compartment: cytosol
Catalysed by: LOC116033658, diaminopimelate decarboxylase activity (EC 4.1.1.20)
Where:
  meso-diaminopimelate = meso-2,6-diaminopimelic acid
  L-Lys = L-lysinium(1+)

Genes (17): LOC115998041, LOC116013866, LOC116014435, LOC116016430, LOC116019123, LOC116021681, LOC116021746, LOC116022794, LOC116022888, LOC116025153, LOC116025926, LOC116026161, LOC116026667, LOC116027325, LOC116032501, LOC116033658, itb05g00220